Dioxin degradation - Corynebacterium mustelae
KEGG pathway cmv00621
Organism: Corynebacterium mustelae (Prokaryotes > Bacteria > Actinomycetota > Corynebacterium)
Genes are placed on KEGG's reference pathway by orthology. The organism may not use every step.
Class: Metabolism > Xenobiotics biodegradation and metabolism

[Reactions]
  2-Hydroxy-2,4-pentadienoate => 4-Hydroxy-2-oxopentanoate. 2-Hydroxy-2,4-pentadienoate + H2O <=> 4-Hydroxy-2-oxopentanoate (R02601, EC 4.2.1.80). Catalysed by 2-keto-4-pentenoate hydratase: mhpD (CMUST_15060).
  4-Hydroxy-2-oxopentanoate => Pyruvate + Acetaldehyde. Acetaldehyde + Pyruvate <=> 4-Hydroxy-2-oxopentanoate (R00750, EC 4.1.3.39). Catalysed by 4-hydroxy 2-oxovalerate aldolase: CMUST_15070.
  Acetaldehyde => Acetyl-CoA. Acetaldehyde + CoA + NAD+ <=> Acetyl-CoA + NADH + H+ (R00228, EC 1.2.1.10). Catalysed by acetaldehyde dehydrogenase: CMUST_15065.
